Aminoacyl-tRNA biosynthesis - Candidatus Mycoplasma haematominutum
KEGG pathway mhb00970
Organism: Candidatus Mycoplasma haematominutum (Prokaryotes > Bacteria > Mycoplasmatota > Mycoplasma)
The steps and any description are KEGG's general ones. This genome's genes are matched to them by orthology.
Class: Genetic Information Processing > Translation

## Reactions
  L-Tyrosine => L-Tyrosyl-tRNA(Tyr). ATP + L-Tyrosine + tRNA(Tyr) <=> AMP + Diphosphate + L-Tyrosyl-tRNA(Tyr) (R02918, EC 6.1.1.1). Catalysed by tyrosyl-tRNA synthetase: tyrS (MHM_00130).
  L-Alanine => L-Alanyl-tRNA. ATP + L-Alanine + tRNA(Ala) <=> AMP + Diphosphate + L-Alanyl-tRNA (R03038, EC 6.1.1.7). Catalysed by alanyl-tRNA synthetase: alaS (MHM_01710).
  L-Arginine => L-Arginyl-tRNA(Arg). ATP + L-Arginine + tRNA(Arg) <=> AMP + Diphosphate + L-Arginyl-tRNA(Arg) (R03646, EC 6.1.1.19). Catalysed by arginyl-tRNA synthetase: argS (MHM_02970).
  L-Asparagine => L-Asparaginyl-tRNA(Asn). ATP + L-Asparagine + tRNA(Asn) <=> AMP + Diphosphate + L-Asparaginyl-tRNA(Asn) (R03648, EC 6.1.1.22). Catalysed by asparaginyl-tRNA synthetase: asnS (MHM_01680).
  L-Asparaginyl-tRNA(Asn) => L-Aspartyl-tRNA(Asn). L-Asparaginyl-tRNA(Asn) + L-Glutamate + Orthophosphate + ADP <=> L-Aspartyl-tRNA(Asn) + L-Glutamine + ATP + H2O (R04212, EC 6.3.5.6). Catalysed by aspartyl-tRNA(Asn)/glutamyl-tRNA(Gln) amidotransferase subunit A: gatA (MHM_02580); aspartyl-tRNA(Asn)/glutamyl-tRNA(Gln) amidotransferase subunit B: gatB (MHM_02570).
  L-Cysteine => L-Cysteinyl-tRNA(Cys). ATP + L-Cysteine + tRNA(Cys) <=> AMP + Diphosphate + L-Cysteinyl-tRNA(Cys) (R03650, EC 6.1.1.16). Catalysed by cysteinyl-tRNA synthetase: cysS (MHM_01110).
  L-Glutamate => L-Glutamyl-tRNA(Gln). ATP + L-Glutamate + tRNA(Gln) <=> AMP + Diphosphate + L-Glutamyl-tRNA(Gln) (R03651, EC 6.1.1.24). Catalysed by nondiscriminating glutamyl-tRNA synthetase: gltX (MHM_01180).
  Glutaminyl-tRNA => L-Glutamyl-tRNA(Gln). Glutaminyl-tRNA + L-Glutamate + Orthophosphate + ADP <=> L-Glutamyl-tRNA(Gln) + L-Glutamine + ATP + H2O (R03905, EC 6.3.5.7). Catalysed by aspartyl-tRNA(Asn)/glutamyl-tRNA(Gln) amidotransferase subunit A: gatA; aspartyl-tRNA(Asn)/glutamyl-tRNA(Gln) amidotransferase subunit B: gatB.
  Glycine => Glycyl-tRNA(Gly). ATP + Glycine + tRNA(Gly) <=> AMP + Diphosphate + Glycyl-tRNA(Gly) (R03654, EC 6.1.1.14). Catalysed by glycyl-tRNA synthetase: glyS (MHM_04850).
  L-Histidine => L-Histidyl-tRNA(His). ATP + L-Histidine + tRNA(His) <=> AMP + Diphosphate + L-Histidyl-tRNA(His) (R03655, EC 6.1.1.21). Catalysed by histidyl-tRNA synthetase: hisS (MHM_01400).
  L-Isoleucine => L-Isoleucyl-tRNA(Ile). ATP + L-Isoleucine + tRNA(Ile) <=> AMP + Diphosphate + L-Isoleucyl-tRNA(Ile) (R03656, EC 6.1.1.5). Catalysed by isoleucyl-tRNA synthetase: ileS (MHM_01340).
  L-Leucine => L-Leucyl-tRNA. ATP + L-Leucine + tRNA(Leu) <=> AMP + Diphosphate + L-Leucyl-tRNA (R03657, EC 6.1.1.4). Catalysed by leucyl-tRNA synthetase: leuS (MHM_01380).
  L-Lysine => L-Lysyl-tRNA. ATP + L-Lysine + tRNA(Lys) <=> AMP + Diphosphate + L-Lysyl-tRNA (R03658, EC 6.1.1.6). Catalysed by lysyl-tRNA synthetase, class II: lysS (MHM_01580).
  L-Methionine => L-Methionyl-tRNA. ATP + L-Methionine + tRNA(Met) <=> AMP + Diphosphate + L-Methionyl-tRNA (R03659, EC 6.1.1.10). Catalysed by methionyl-tRNA synthetase: metG (MHM_05060).
  L-Phenylalanine => L-Phenylalanyl-tRNA(Phe). ATP + L-Phenylalanine + tRNA(Phe) <=> AMP + Diphosphate + L-Phenylalanyl-tRNA(Phe) (R03660, EC 6.1.1.20). Catalysed by phenylalanyl-tRNA synthetase alpha chain: pheS (MHM_00500).
  L-Proline => L-Prolyl-tRNA(Pro). ATP + L-Proline + tRNA(Pro) <=> AMP + Diphosphate + L-Prolyl-tRNA(Pro) (R03661, EC 6.1.1.15). Catalysed by prolyl-tRNA synthetase: proS (MHM_00090).
  L-Serine => L-Seryl-tRNA(Ser). ATP + L-Serine + tRNA(Ser) <=> AMP + Diphosphate + L-Seryl-tRNA(Ser) (R03662, EC 6.1.1.11). Catalysed by seryl-tRNA synthetase: serS (MHM_05410).
  L-Threonine => L-Threonyl-tRNA(Thr). ATP + L-Threonine + tRNA(Thr) <=> AMP + Diphosphate + L-Threonyl-tRNA(Thr) (R03663, EC 6.1.1.3). Catalysed by threonyl-tRNA synthetase: thrS (MHM_05020).
  L-Tryptophan => L-Tryptophanyl-tRNA(Trp). ATP + L-Tryptophan + tRNA(Trp) <=> AMP + Diphosphate + L-Tryptophanyl-tRNA(Trp) (R03664, EC 6.1.1.2). Catalysed by tryptophanyl-tRNA synthetase: trpS (MHM_00310).
  L-Valine => L-Valyl-tRNA(Val). ATP + L-Valine + tRNA(Val) <=> AMP + Diphosphate + L-Valyl-tRNA(Val) (R03665, EC 6.1.1.9). Catalysed by valyl-tRNA synthetase: valS (MHM_02920).
  L-Aspartate => L-Aspartyl-tRNA(Asp). tRNA(Asp) + L-Aspartate + ATP <=> L-Aspartyl-tRNA(Asp) + Diphosphate + AMP (R05577, EC 6.1.1.12). Catalysed by aspartyl-tRNA synthetase: aspS (MHM_01390).
  L-Glutamate => L-Glutamyl-tRNA(Glu). tRNA(Glu) + L-Glutamate + ATP <=> L-Glutamyl-tRNA(Glu) + Diphosphate + AMP (R05578, EC 6.1.1.17, 6.1.1.24). Catalysed by glutamyl-tRNA synthetase: gltX.
  L-Serine => L-Seryl-tRNA(Sec). ATP + L-Serine + tRNA(Sec) <=> AMP + Diphosphate + L-Seryl-tRNA(Sec) (R08218, EC 6.1.1.11). Catalysed by seryl-tRNA synthetase: serS.

## Other genes on the map
  MHM_t00080: tRNA-Ala [K14218]
  MHM_t00300: tRNA-Arg [K14219]
  MHM_t00230: tRNA-Arg [K14219]
  MHM_t00020: tRNA-Arg [K14219]
  MHM_t00070: tRNA-Asn [K14220]
  MHM_t00250: tRNA-Asp [K14221]
  MHM_t00310: tRNA-Cys [K14222]
  MHM_t00210: tRNA-Gln [K14223]
  MHM_t00060: tRNA-Glu [K14224]
  MHM_t00170: tRNA-Gly [K14225]
  MHM_t00010: tRNA-Gly [K14225]
  MHM_t00150: tRNA-His [K14226]
  MHM_t00140: tRNA-Ile [K14227]
  MHM_t00090: tRNA-Ile [K14227]
  MHM_t00180: tRNA-Leu [K14228]
  MHM_t00030: tRNA-Leu [K14228]
  MHM_t00100: tRNA-Leu [K14228]
  MHM_t00190: tRNA-Lys [K14229]
  MHM_t00200: tRNA-Lys [K14229]
  MHM_t00280: tRNA-Met [K14230]
  MHM_t00260: tRNA-Met [K14230]
  MHM_t00240: tRNA-Phe [K14231]
  MHM_t00290: tRNA-Pro [K14232]
  MHM_t00120: tRNA-Ser [K14233]
  MHM_t00270: tRNA-Ser [K14233]
  MHM_t00320: tRNA-Ser [K14233]
  MHM_t00130: tRNA-Thr [K14234]
  MHM_t00040: tRNA-Thr [K14234]
  MHM_t00160: tRNA-Trp [K14235]
  MHM_t00220: tRNA-Tyr [K14236]
  MHM_t00050: tRNA-Val [K14237]
  MHM_t00110: tRNA-Trp [K14238]
